A KEGG organism pathway
Organism: Persicobacter psychrovividus (Prokaryotes > Bacteria > Bacteroidota > Persicobacter)
The steps and any description are KEGG's general ones. This genome's genes are matched to them by orthology.

Reaction sequence 1
Step 1: Pyruvate + Thiamin diphosphate => 2-(alpha-Hydroxyethyl)thiamine diphosphate. Pyruvate + Thiamin diphosphate <=> 2-(alpha-Hydroxyethyl)thiamine diphosphate + CO2 (R00014, EC 1.2.4.1). Catalysed by pyruvate dehydrogenase E1 component subunit alpha: pdhA (PEPS_02180); pyruvate dehydrogenase E1 component subunit beta: pdhB (PEPS_04420).
Step 2: 2-(alpha-Hydroxyethyl)thiamine diphosphate + Enzyme N6-(lipoyl)lysine <=> [Dihydrolipoyllysine-residue acetyltransferase] S-acetyldihydrolipoyllysine + Thiamin diphosphate (R03270, EC 1.2.4.1). Catalysed by pyruvate dehydrogenase E1 component subunit alpha: pdhA; pyruvate dehydrogenase E1 component subunit beta: pdhB.
Step 3: [Dihydrolipoyllysine-residue acetyltransferase] S-acetyldihydrolipoyllysine => Acetyl-CoA + Enzyme N6-(dihydrolipoyl)lysine. Acetyl-CoA + Enzyme N6-(dihydrolipoyl)lysine <=> CoA + [Dihydrolipoyllysine-residue acetyltransferase] S-acetyldihydrolipoyllysine (R02569, EC 2.3.1.12). Catalysed by pyruvate dehydrogenase E2 component (dihydrolipoyllysine-residue acetyltransferase): pdhC (PEPS_15250).
* Alternative to steps 1-3: Pyruvate => Acetyl-CoA. Pyruvate + CoA + NAD+ <=> Acetyl-CoA + CO2 + NADH + H+ (R00209, EC 1.2.1.104). Catalysed by pyruvate dehydrogenase E1 component subunit alpha: pdhA; pyruvate dehydrogenase E1 component subunit beta: pdhB; dihydrolipoyl dehydrogenase: lpdA1 (PEPS_01190), lpdA2 (PEPS_23780); pyruvate dehydrogenase E2 component (dihydrolipoyllysine-residue acetyltransferase): pdhC. Alternatively: 2 Reduced ferredoxin + Acetyl-CoA + CO2 + 2 H+ <=> 2 Oxidized ferredoxin + Pyruvate + CoA (R01196, EC 1.2.7.1). Catalysed by pyruvate-ferredoxin/flavodoxin oxidoreductase: PEPS_28900. Alternatively: Pyruvate + CoA + Oxidized flavodoxin <=> Acetyl-CoA + CO2 + Reduced flavodoxin (R10866, EC 1.2.8.1). Catalysed by pyruvate-ferredoxin/flavodoxin oxidoreductase: PEPS_28900.
Step 4: Enzyme N6-(dihydrolipoyl)lysine <=> Enzyme N6-(lipoyl)lysine. Enzyme N6-(dihydrolipoyl)lysine + NAD+ <=> Enzyme N6-(lipoyl)lysine + NADH + H+ (R07618, EC 1.8.1.4). Catalysed by dihydrolipoyl dehydrogenase: lpdA1, lpdA2.

Reaction sequence 2
Step 1: Octanoyl-[acp] => [Lipoyl-carrier protein E2]-N6-octanoyl-L-lysine. Octanoyl-[acp] + Lipoyl-carrier protein E2 <=> [Lipoyl-carrier protein E2]-N6-octanoyl-L-lysine + Acyl-carrier protein (R12427, EC 2.3.1.181). Catalysed by lipoyl(octanoyl) transferase: lipB (PEPS_23910).
Step 2: [Lipoyl-carrier protein E2]-N6-octanoyl-L-lysine => Enzyme N6-(dihydrolipoyl)lysine. [Lipoyl-carrier protein E2]-N6-octanoyl-L-lysine + [Fe-S] cluster scaffold protein carrying a [4Fe-4S]2+ cluster + 2 S-Adenosyl-L-methionine + 2 Reduced [2Fe-2S] ferredoxin + 8 H+ <=> Enzyme N6-(dihydrolipoyl)lysine + [Fe-S] cluster scaffold protein + 2 Hydrogen sulfide + 4 Fe2+ + 2 L-Methionine + 2 5'-Deoxyadenosine + 2 Oxidized [2Fe-2S] ferredoxin (R12423, EC 2.8.1.8). Catalysed by lipoyl synthase: lipA (PEPS_02780).
Step 3: From the substrate of step 1: Octanoyl-[acp] => [Glycine cleavage system H]-N6-octanoyl-L-lysine. Octanoyl-[acp] + Glycine cleavage system H <=> [Glycine cleavage system H]-N6-octanoyl-L-lysine + Acyl-carrier protein (R12428, EC 2.3.1.181). Catalysed by lipoyl(octanoyl) transferase: lipB.
Step 4: [Glycine cleavage system H]-N6-octanoyl-L-lysine => Dihydrolipoylprotein. [Glycine cleavage system H]-N6-octanoyl-L-lysine + [Fe-S] cluster scaffold protein carrying a [4Fe-4S]2+ cluster + 2 S-Adenosyl-L-methionine + 2 Reduced [2Fe-2S] ferredoxin + 8 H+ <=> Dihydrolipoylprotein + [Fe-S] cluster scaffold protein + 2 Hydrogen sulfide + 4 Fe2+ + 2 L-Methionine + 2 5'-Deoxyadenosine + 2 Oxidized [2Fe-2S] ferredoxin (R12424, EC 2.8.1.8). Catalysed by lipoyl synthase: lipA.

Reaction sequence 3
Step 1: Glycine + Lipoylprotein <=> [Protein]-S8-aminomethyldihydrolipoyllysine + CO2 (R03425, EC 1.4.4.2). Catalysed by glycine cleavage system P protein (glycine dehydrogenase): gcvP (PEPS_22650).
Step 2: [Protein]-S8-aminomethyldihydrolipoyllysine + Tetrahydrofolate <=> Dihydrolipoylprotein + 5,10-Methylenetetrahydrofolate + Ammonia (R04125, EC 2.1.2.10). Catalysed by glycine cleavage system T protein (aminomethyltransferase): gcvT (PEPS_19350).
Step 3: Dihydrolipoylprotein <=> Lipoylprotein. Dihydrolipoylprotein + NAD+ <=> Lipoylprotein + NADH + H+ (R03815, EC 1.8.1.4). Catalysed by dihydrolipoyl dehydrogenase: lpdA1, lpdA2.
Step 4: From the substrate of step 2: Glycine + Tetrahydrofolate => Ammonia + 5,10-Methylenetetrahydrofolate. Glycine + Tetrahydrofolate + NAD+ <=> 5,10-Methylenetetrahydrofolate + Ammonia + CO2 + NADH + H+ (R01221, EC 1.4.1.27). Catalysed by glycine cleavage system P protein (glycine dehydrogenase): gcvP; dihydrolipoyl dehydrogenase: lpdA1, lpdA2; glycine cleavage system T protein (aminomethyltransferase): gcvT; glycine cleavage system H protein: gcvH (PEPS_02250).

Further reactions
* 2-Oxoglutarate + Thiamin diphosphate => 3-Carboxy-1-hydroxypropyl-ThPP. 2-Oxoglutarate + Thiamin diphosphate <=> 3-Carboxy-1-hydroxypropyl-ThPP + CO2 (R00621, EC 1.2.4.2). Catalysed by 2-oxoglutarate dehydrogenase E1 component: sucA (PEPS_01210).
* 3-Carboxy-1-hydroxypropyl-ThPP + Enzyme N6-(lipoyl)lysine <=> [Dihydrolipoyllysine-residue succinyltransferase] S-succinyldihydrolipoyllysine + Thiamin diphosphate (R03316, EC 1.2.4.2). Catalysed by 2-oxoglutarate dehydrogenase E1 component: sucA.
* [Dihydrolipoyllysine-residue succinyltransferase] S-glutaryldihydrolipoyllysine => Enzyme N6-(dihydrolipoyl)lysine + Glutaryl-CoA. Glutaryl-CoA + Enzyme N6-(dihydrolipoyl)lysine <=> CoA + [Dihydrolipoyllysine-residue succinyltransferase] S-glutaryldihydrolipoyllysine (R02571, EC 2.3.1.61). Catalysed by 2-oxoglutarate dehydrogenase E2 component (dihydrolipoamide succinyltransferase): sucB (PEPS_01200), bfmBB (PEPS_22540).
* [Dihydrolipoyllysine-residue succinyltransferase] S-succinyldihydrolipoyllysine => Succinyl-CoA + Enzyme N6-(dihydrolipoyl)lysine. Succinyl-CoA + Enzyme N6-(dihydrolipoyl)lysine <=> CoA + [Dihydrolipoyllysine-residue succinyltransferase] S-succinyldihydrolipoyllysine (R02570, EC 2.3.1.61). Catalysed by 2-oxoglutarate dehydrogenase E2 component (dihydrolipoamide succinyltransferase): sucB, bfmBB.

The pathway described above: Lipoic acid metabolism - Persicobacter psychrovividus
KEGG pathway ppsv00785
Class: Metabolism > Metabolism of cofactors and vitamins

Modules complete in this genome
* Glycine cleavage system (M00621)
* Pyruvate oxidation, pyruvate => acetyl-CoA (M00307)
* Lipoic acid biosynthesis, plants and bacteria, octanoyl-ACP => dihydrolipoyl-E2/H (M00881)
